Amino acid metabolism > biosynthesis > pyruvate family > pyruvate-derived amino acids > leucine
Aquilegia oxysepala, MapMan bin assignment (PLAZA 5.0)

Identifier: 4.1.3.2.5
Parent bin: Amino acid metabolism > biosynthesis > pyruvate family > pyruvate-derived amino acids
Child terms with annotated genes: Amino acid metabolism > biosynthesis > pyruvate family > pyruvate-derived amino acids > leucine > 2-isopropylmalate synthase (1); Amino acid metabolism > biosynthesis > pyruvate family > pyruvate-derived amino acids > leucine > isopropylmalate isomerase heterodimer (3); Amino acid metabolism > biosynthesis > pyruvate family > pyruvate-derived amino acids > leucine > 3-isopropylmalate dehydrogenase (2)

Amino acid metabolism > biosynthesis > pyruvate family > pyruvate-derived amino acids > leucine > 2-isopropylmalate synthase (1):
Aqoxy7G00120

Amino acid metabolism > biosynthesis > pyruvate family > pyruvate-derived amino acids > leucine > isopropylmalate isomerase heterodimer (3):
Aqoxy5G00139, Aqoxy7G00850, Aqoxy7G00694

Amino acid metabolism > biosynthesis > pyruvate family > pyruvate-derived amino acids > leucine > 3-isopropylmalate dehydrogenase (2):
Aqoxy6G02753 Aqoxy1G01546
